One subsystem of Gut microbiome atlas model msp_1819, a genome-scale metabolic model of unclassified Lachnospiraceae (metagenomic species pangenome msp_1819): 11 reactions.
The model file names no subsystems; reactions are grouped by the subsystem or pathway that their identifiers have in BiGG, VMH, KEGG or MetaCyc, so a group may be only a fragment of its pathway.

1. D-Glyceraldehyde:NAD+ oxidoreductase, EC 1.2.1.3
   H2O + NAD + D-Glyceraldehyde => NADH + 2 H+ + Glycerate  (cytosol)

2. Digalactosyl-diacylglycerol galactohydrolase, EC 3.2.1.22
   H2O + DGDG => Galactose + MGDG  (cytosol)

3. ATP:glycerol 3-phosphotransferase, EC 2.7.1.30
   ATP + Glycerol => ADP + Glycerol-3-phosphate  (cytosol)

4. acyl-CoA:sn-glycerol-3-phosphate 1-O-acyltransferase, EC 2.3.1.15
   Glycerol-3-phosphate + Acyl-CoA => CoA + 1-Acyl-sn-glycerol 3-phosphate  (cytosol)

5. 1-acylglycerol-3-phosphate O-acyltransferase, EC 2.3.1.51
   1-Acyl-sn-glycerol 3-phosphate + Acyl-CoA => CoA + 1,2-diacyl-sn-glycerol 3-phosphate  (cytosol)

6. Glycerol-ester acylhydrolase, EC 3.1.1.23, 3.1.1.79
   H2O + Glyceride => Carboxylic acid + H+ + Glycerol  (cytosol)

7. ATP:1,2-diacylglycerol 3-phosphotransferase, EC 2.7.1.107
   ATP + 1,2-Diacyl-sn-glycerol => ADP + 1,2-diacyl-sn-glycerol 3-phosphate  (cytosol)

8. 1,2-Diacyl-sn-glycerol acylhydrolase, EC 3.1.1.3, 3.1.1.79
   H2O + 1,2-Diacyl-sn-glycerol => Carboxylic acid + H+ + Glyceride  (cytosol)

9. UDPglucose:1,2-diacylglycerol 3-D-glucosyltransferase, EC 2.4.1.157
   UDP-glucose + 1,2-Diacyl-sn-glycerol <=> UDP + Glcbeta1->3acyl2Gro  (cytosol)

10. Diglucosyl diacylglycerol synthase, EC 2.4.1.-
   UDP-glucose + Glcbeta1->3acyl2Gro <=> UDP + Diglucosyl-diacylglycerol  (cytosol)

11. Phosphatidylglycerol:membrane-derived-oligosaccharide-D-glucose, EC 2.7.8.20
   Phosphatidylglycerol + Diglucosyl-diacylglycerol <=> 1,2-Diacyl-sn-glycerol + Glycerophosphoglycoglycerolipid  (cytosol)

Subsystem: Glycerolipid metabolism